LPERR01G04660 targets
Leersia perrieri, PlantRegMap

Method: promoter motif matches that lie in conserved elements or pass the FunTFBS conservation filter

Targets with a functional binding site (FunTFBS) (23):
EPlLPEG00000001939, LPERR01G16070, LPERR02G04560, LPERR02G08000, LPERR02G27910, LPERR02G28920, LPERR03G01840, LPERR03G02370, LPERR03G02600, LPERR03G33750, LPERR04G19310, LPERR06G02970, LPERR06G20890, LPERR06G21100, LPERR07G07280, LPERR07G23940, LPERR08G19390, LPERR10G08490, LPERR10G15030, LPERR11G09830, LPERR11G15470, LPERR12G13750, PFK

Targets with a motif in a conserved element (36):
LPERR02G04190 LPERR02G14690 LPERR12G02820 LPERR09G10730 LPERR01G29000 LPERR03G28470 LPERR07G17350 LPERR02G01110 LPERR06G17000 LPERR11G14320 LPERR07G20160 LPERR02G18910 LPERR09G05100 LPERR07G14900 LPERR03G28760 LPERR01G37220 LPERR03G28460 LPERR09G03090 LPERR01G38330 LPERR05G16790 LPERR06G06890 LPERR04G13880 LPERR09G10720 LPERR03G13930 LPERR04G18470
LPERR02G20190 LPERR09G03330 LPERR06G21730 EPlLPEG00000000122 LPERR03G05610 EPlLPEG00000001045 LPERR08G11790 LPERR03G20510 LPERR11G01540 EPlLPEG00000000046 LPERR05G08770
